One subsystem of EMBL GEMs Corynebacterium humireducens NBRC 106098 DSM 45392, a genome-scale metabolic model of Corynebacterium humireducens NBRC 106098 DSM 45392: 16 reactions and 13 genes.
The model file names no subsystems; reactions are grouped by the subsystem or pathway that their identifiers have in BiGG, VMH, KEGG or MetaCyc, so a group may be only a fragment of its pathway.

1. 3-hydroxyisobutyryl-CoA hydrolase, EC 3.1.2.4
   H2O + (S)-3-Hydroxyisobutyryl-CoA => CoA + H+ + 3-Hydroxy-2-methylpropanoate  (cytosol)

2. Acetolactate synthase, EC 2.2.1.6
   H+ + 2 Pyruvate => (S)-2-Acetolactate + CO2  (cytosol)
   Genes: (WP_040085670.1 and WP_040085672.1) or (WP_040085672.1 and WP_040087091.1)

3. Acyl CoA dehydrogenase  isobutyryl CoA, EC 1.3.99.2
   O2 + 2 Isobutyryl-CoA => 2 H2O + 2 2-Methylprop-2-enoyl-CoA  (cytosol)
   Genes: WP_040085282.1

4. Dihydroxy-acid dehydratase (2,3-dihydroxy-3-methylbutanoate), EC 4.2.1.9
   (R)-2,3-Dihydroxy-3-methylbutanoate => 3-Methyl-2-oxobutanoate + H2O  (cytosol)
   Genes: WP_040085669.1 or WP_040087224.1

5. 2-isopropylmalate synthase, EC 2.3.3.13
   3-Methyl-2-oxobutanoate + Acetyl-CoA + H2O => 3-Carboxy-3-hydroxy-4-methylpentanoate + CoA + H+  (cytosol)
   Genes: WP_040084671.1

6. 2-isopropylmalate hydratase, EC 4.2.1.33
   2-Isopropylmaleate + H2O <=> 3-Carboxy-3-hydroxy-4-methylpentanoate  (cytosol)
   Genes: WP_040085698.1 and WP_040085699.1

7. Valine transaminase, EC 2.6.1.6
   2-Oxoglutarate + L-Valine <=> 3-Methyl-2-oxobutanoate + L-Glutamate  (cytosol)
   Genes: WP_040086268.1

8. Isoleucine transaminase, EC 2.6.1.42
   2-Oxoglutarate + L-Isoleucine <=> (S)-3-Methyl-2-oxopentanoate + L-Glutamate  (cytosol)
   Genes: WP_040086268.1

9. Leucine transaminase, EC 2.6.1.67
   2-Oxoglutarate + L-Leucine <=> 4-Methyl-2-oxopentanoate + L-Glutamate  (cytosol)
   Genes: WP_040086268.1

10. 3-isopropylmalate dehydrogenase, EC 1.1.1.85
   3-Carboxy-2-hydroxy-4-methylpentanoate + NAD+ => 3-Carboxy-4-methyl-2-oxopentanoate + H+ + NADH  (cytosol)
   Genes: WP_040085685.1

11. 2-Oxo-4-methyl-3-carboxypentanoate decarboxylation, EC 1.1.1.85
   3-Carboxy-4-methyl-2-oxopentanoate + H+ => 4-Methyl-2-oxopentanoate + CO2  (cytosol)
   Genes: none (spontaneous)

12. 3-isopropylmalate dehydratase, EC 4.2.1.33
   3-Carboxy-2-hydroxy-4-methylpentanoate <=> 2-Isopropylmaleate + H2O  (cytosol)
   Genes: WP_040085698.1 and WP_040085699.1

13. L-threonine deaminase, EC 4.3.1.19
   L-Threonine => 2-Oxobutanoate + Ammonium  (cytosol)
   Genes: WP_040086192.1

14. 2-aceto-2-hydroxybutanoate synthase, EC 2.2.1.6
   2-Oxobutanoate + H+ + Pyruvate => (S)-2-Aceto-2-hydroxybutanoate + CO2  (cytosol)

15. Ketol-acid reductoisomerase (2-Acetolactate), EC 1.1.1.86
   (S)-2-Aceto-2-hydroxybutanoate + H+ + NADPH <=> (R)-2,3-Dihydroxy-3-methylpentanoate + NADP+  (cytosol)
   Genes: WP_040085673.1

16. Dihydroxy-acid dehydratase (2,3-dihydroxy-3-methylpentanoate), EC 4.2.1.9
   (R)-2,3-Dihydroxy-3-methylpentanoate => (S)-3-Methyl-2-oxopentanoate + H2O  (cytosol)
   Genes: WP_040085669.1 or WP_040087224.1

Genes: WP_040085670.1, WP_040085672.1, WP_040087091.1, WP_040085282.1, WP_040085669.1, WP_040087224.1, WP_040086268.1, WP_040085685.1, WP_040085698.1, WP_040085699.1, WP_040084671.1, WP_040085673.1, WP_040086192.1

Subsystem: Valine, leucine, and isoleucine metabolism